Phospholipid metabolism in Pseudoclavibacter helvolus

Class: Lipid metabolism. Proteins placed by automatic annotation (unreviewed entries).

Other members. Genes: FHX72_000136 (A0A7W4UL71), FHX72_000487 (A0A7W4YF02)
